Organism: Thermoplasma acidophilum DSM 1728, genome GCF_000195915.1 (Thermoplasmatota); 26 of 67 orthologous groups of one pathway present.

- MiaB, tRNA A37 methylthiotransferase MiaB (COG0621; EC 2.8.4.3): TA_RS01315 (WP_010900685.1, 401 aa)
  N(6)-dimethylallyladenosine(37) in tRNA + (sulfur carrier)-SH + AH2 + 2 S-adenosyl-L-methionine = 2-methylsulfanyl-N(6)-dimethylallyladenosine(37) in tRNA + (sulfur carrier)-H + 5'-deoxyadenosine + L-methionine + A + S-adenosyl-L-homocysteine + 2 H(+)
- TsaC, tRNA A37 threonylcarbamoyladenosine synthetase subunit TsaC/SUA5/YrdC (COG0009; EC 2.7.7.87): TA_RS01560 (WP_010900731.1, 352 aa)
  L-threonine + hydrogencarbonate + ATP = L-threonylcarbamoyladenylate + diphosphate + H2O
- TsaD, tRNA A37 threonylcarbamoyltransferase TsaD (COG0533; EC 2.3.1.234): TA_RS01675 (WP_010900753.1, 529 aa)
  L-threonylcarbamoyladenylate + adenosine(37) in tRNA = N(6)-L-threonylcarbamoyladenosine(37) in tRNA + AMP + H(+)
- Bud32, tRNA A37 threonylcarbamoyltransferase component Bud32 (COG3642): TA_RS01675 (WP_010900753.1, 529 aa), TA_RS02540 (WP_010900915.1, 409 aa)
- Trm11, tRNA G10 N-methylase Trm11 (COG1041; EC 2.1.1.214): TA_RS07340 (WP_048162150.1, 318 aa)
  guanosine(10) in tRNA + S-adenosyl-L-methionine = N(2)-methylguanosine(10) in tRNA + S-adenosyl-L-homocysteine + H(+)
- QueC, 7-cyano-7-deazaguanine synthase (queuosine biosynthesis) (COG0603; EC 6.3.4.20): TA_RS00130 (WP_010900452.1, 477 aa), TA_RS04915 (WP_010901362.1, 238 aa)
  7-carboxy-7-carbaguanine + NH4(+) + 2 ATP = 7-cyano-7-carbaguanine + 2 AMP + 2 diphosphate + 2 H(+)
- QueD, 6-pyruvoyl-tetrahydropterin synthase (COG0720; EC 4.1.2.50): TA_RS04910 (WP_010901361.1, 154 aa)
  7,8-dihydroneopterin 3'-triphosphate + H2O = 6-carboxy-5,6,7,8-tetrahydropterin + triphosphate + acetaldehyde + 2 H(+)
- QueE, 7-carboxy-7-deazaguanine synthase NrdG/QueE (COG0602; EC:4.3.99.3): TA_RS07030 (WP_010901766.1, 209 aa)
  6-carboxy-5,6,7,8-tetrahydropterin + H(+) = 7-carboxy-7-carbaguanine + NH4(+)
- CCA1, tRNA nucleotidyltransferase (CCA-adding enzyme) (COG1746; EC 2.7.7.72): TA_RS07490 (WP_010901849.1, 431 aa)
  a tRNA precursor + 2 CTP + ATP = a tRNA with a 3' CCA end + 3 diphosphate
- Cgi121, tRNA threonylcarbamoyladenosine modification (KEOPS) complex,  Cgi121 subunit (COG1617): TA_RS05590 (WP_156778529.1, 110 aa)
- Gcd14, tRNA A58 N-methylase Trm61 (COG2519; EC 2.1.1.220): TA_RS04400 (WP_048161832.1, 249 aa)
  adenosine(58) in tRNA + S-adenosyl-L-methionine = N(1)-methyladenosine(58) in tRNA + S-adenosyl-L-homocysteine + H(+)
- Pus10, tRNA U54 and U55 pseudouridine synthase Pus10 (COG1258; EC 5.4.99.25): TA_RS06685 (WP_010901702.1, 389 aa)
  uridine(55) in tRNA = pseudouridine(55) in tRNA
- SEN2, tRNA splicing endonuclease subunit SEN34 (COG1676; EC 4.6.1.16): TA_RS06160 (WP_010901598.1, 289 aa)
  pretRNA = a 3'-half-tRNA molecule with a 5'-OH end + a 5'-half-tRNA molecule with a 2',3'-cyclic phosphate end + an intron with a 2',3'-cyclic phosphate and a 5'-hydroxyl terminus
- Tgt, Queuine/archaeosine tRNA-ribosyltransferase (COG0343; EC 2.4.2.29): TA_RS07735 (WP_010901893.1, 632 aa)
  7-aminomethyl-7-carbaguanine + guanosine(34) in tRNA = 7-aminomethyl-7-carbaguanosine(34) in tRNA + guanine
- TiaS, tRNA(Ile2) C34 agmatinyltransferase TiaS (COG1571; EC 6.3.4.22): TA_RS02820 (WP_010900970.1, 440 aa)
  cytidine(34) in tRNA(Ile2) + agmatine + ATP + H2O = 2-agmatinylcytidine(34) in tRNA(Ile2) + AMP + 2 phosphate + 2 H(+)
- TilS, tRNA(Ile)-lysidine synthase TilS/MesJ or tRNA-C32 2-thiocytidine synthase TtcA (COG0037; EC 6.3.4.19;EC 2.8.1.-): TA_RS05795 (WP_010901529.1, 314 aa)
  cytidine(34) in tRNA(Ile2) + L-lysine + ATP = lysidine(34) in tRNA(Ile2) + AMP + diphosphate + H(+)
- Trm5, tRNA-G37 N-methylase Trm5 (COG2520; EC 2.1.1.228): TA_RS04325 (WP_010901247.1, 306 aa), TA_RS04775 (WP_010901335.1, 329 aa)
  guanosine(37) in tRNA + S-adenosyl-L-methionine = N(1)-methylguanosine(37) in tRNA + S-adenosyl-L-homocysteine + H(+)
- Trm7, tRNA-C32/G34 (ribose-2'-O)-methylase Trm7 (COG0293; EC 2.1.1.205): TA_RS07065 (WP_010901772.1, 205 aa)
  cytidine(32)/guanosine(34) in tRNA + 2 S-adenosyl-L-methionine = 2'-O-methylcytidine(32)/2'-O-methylguanosine(34) in tRNA + 2 S-adenosyl-L-homocysteine + 2 H(+)
- TrmJ, tRNA-C32,U32 (ribose-2'-O)-methylase TrmJ or a related methyltransferase (COG0565; EC 2.1.1.200): TA_RS05225 (WP_010901421.1, 251 aa)
  (1) cytidine(32) in tRNA + S-adenosyl-L-methionine = 2'-O-methylcytidine(32) in tRNA + S-adenosyl-L-homocysteine + H(+). (2) uridine(32) in tRNA + S-adenosyl-L-methionine = 2'-O-methyluridine(32) in tRNA + S-adenosyl-L-homocysteine + H(+)
- CmoM, tRNA-U34 5-carboxymethoxyuridine methylase CmoM (COG2227; EC:2.1.1.-): TA_RS02990 (WP_010901005.1, 227 aa)
- TrmN6, tRNA1(Val) A37 N6-methylase TrmN6 (COG4123; EC 2.1.1.223): TA_RS03800 (WP_156778500.1, 211 aa)
  adenosine(37) in tRNA1(Val) + S-adenosyl-L-methionine = N(6)-methyladenosine(37) in tRNA1(Val) + S-adenosyl-L-homocysteine + H(+)
- Trm1, tRNA-G26 N,N-dimethylase Trm1 (COG1867; EC 2.1.1.216): TA_RS05150 (WP_010901408.1, 344 aa)
  guanosine(26) in tRNA + 2 S-adenosyl-L-methionine = N(2)-dimethylguanosine(26) in tRNA + 2 S-adenosyl-L-homocysteine + 2 H(+)
- TruA, tRNA-U38,U39,U40 pseudouridine synthase TruA (COG0101; EC 5.4.99.12): TA_RS04800 (WP_010901341.1, 252 aa)
  uridine(38/39/40) in tRNA = pseudouridine(38/39/40) in tRNA
- TruB, tRNA-U55 pseudouridine synthase TruB (COG0130; EC 5.4.99.25): TA_RS06425 (WP_010901651.1, 365 aa)
  uridine(55) in tRNA = pseudouridine(55) in tRNA
- TruD, tRNA(Glu) U13 pseudouridine synthase TruD (COG0585; EC 5.4.99.27): TA_RS01080 (WP_048161471.1, 407 aa)
  uridine(13) in tRNA = pseudouridine(13) in tRNA
- Tyw1, Wyosine [tRNA(Phe)-imidazoG37] synthetase (COG0731; EC 4.1.3.44): TA_RS06585 (WP_010901683.1, 312 aa), TA_RS07595 (WP_010901866.1, 325 aa)
  N(1)-methylguanosine(37) in tRNA(Phe) + pyruvate + S-adenosyl-L-methionine = 4-demethylwyosine(37) in tRNA(Phe) + 5'-deoxyadenosine + L-methionine + CO2 + H2O
Not found in this genome: DusA (COG0042), MiaA (COG0324), MiaE (COG4445), TsaB (COG1214), TsaE (COG0802), TcdA (COG1179), Pcc1 (COG2892), TrmB (COG0220), TrmD (COG0336), MnmA (COG0482), MnmC (COG4121), MnmE (COG0486), MnmG (COG0445), PcnB (COG0617), QueA (COG0809), QueFC (COG0780), QueG (COG1600), SelU (COG2603), SpoU (COG0566), TadA (COG0590), Tan1 (COG1818), RluF (COG1187), Thg1 (COG4021), TmcA (COG1444), TmcAL (COG1323), Trl1 (COG5324), Trm4 (COG0144), TrmA (COG2265), TrmFO (COG1206), Dcm (COG0270), CmoB (COG0500), TapT (COG1187), TrmK (COG2384), TrmL (COG0219), TrmO (COG1720), TrmR (COG4122), TrmY (COG1901), Trm10 (COG2419), Trm14 (COG0116), Tyw3 (COG1590),  (COG2117)

Pathway or system: tRNA modification.
